Exchange/demand reaction in Lachnospiraceae nov ERR171274
Subsystem of AGORA2 Lachnospiraceae nov ERR171274, a genome-scale metabolic model of Lachnospiraceae nov ERR171274, version 2.01. It holds 130 reactions and 114 genes.
Reactions are grouped by the subsystem they have in other AGORA2 strains.

- ATP + Water -> ADP + proton + hydrogenphosphate in the cytoplasm. Demand for ATP, Cytosolic, no gene assigned. MetaNetX MNXR892.
- -> DNA replication in the cytoplasm. DNA replication, encoded by ERR171274.contigs.RAST.CDS.2797 and ERR171274.contigs.RAST.CDS.4433 and unknown gene and (ERR171274.contigs.RAST.CDS.3840 or ERR171274.contigs.RAST.CDS.2116 or ERR171274.contigs.RAST.CDS.1113) and (ERR171274.contigs.RAST.CDS.2026 or ERR171274.contigs.RAST.CDS.3534) and (ERR171274.contigs.RAST.CDS.2420 or ERR171274.contigs.RAST.CDS.874) and ERR171274.contigs.RAST.CDS.2394 and ERR171274.contigs.RAST.CDS.2030 and (ERR171274.contigs.RAST.CDS.2826 or ERR171274.contigs.RAST.CDS.3378) and unknown genes and (ERR171274.contigs.RAST.CDS.423 or ERR171274.contigs.RAST.CDS.2816 or ERR171274.contigs.RAST.CDS.2835) and (ERR171274.contigs.RAST.CDS.141 or ERR171274.contigs.RAST.CDS.3219) and (ERR171274.contigs.RAST.CDS.3869 or ERR171274.contigs.RAST.CDS.3990) and (ERR171274.contigs.RAST.CDS.2027 or ERR171274.contigs.RAST.CDS.3533) and ERR171274.contigs.RAST.CDS.1798 and ERR171274.contigs.RAST.CDS.2796 and (ERR171274.contigs.RAST.CDS.3926 or ERR171274.contigs.RAST.CDS.2230 or ERR171274.contigs.RAST.CDS.2713) and unknown genes and ERR171274.contigs.RAST.CDS.632 and ERR171274.contigs.RAST.CDS.2031 and ERR171274.contigs.RAST.CDS.3894.
- -> Protein biosynthesis in the cytoplasm. Protein biosynthesis, encoded by ERR171274.contigs.RAST.CDS.4307 and ERR171274.contigs.RAST.CDS.4132 and ERR171274.contigs.RAST.CDS.4336 and ERR171274.contigs.RAST.CDS.4335 and ERR171274.contigs.RAST.CDS.3952 and unknown gene and ERR171274.contigs.RAST.CDS.2945 and ERR171274.contigs.RAST.CDS.4319 and ERR171274.contigs.RAST.CDS.1713 and ERR171274.contigs.RAST.CDS.2328 and ERR171274.contigs.RAST.CDS.191 and ERR171274.contigs.RAST.CDS.3183 and ERR171274.contigs.RAST.CDS.4327 and ERR171274.contigs.RAST.CDS.4333 and ERR171274.contigs.RAST.CDS.3875 and ERR171274.contigs.RAST.CDS.3648 and ERR171274.contigs.RAST.CDS.4595 and ERR171274.contigs.RAST.CDS.4329 and ERR171274.contigs.RAST.CDS.4334 and ERR171274.contigs.RAST.CDS.4324 and ERR171274.contigs.RAST.CDS.2183 and ERR171274.contigs.RAST.CDS.4130 and ERR171274.contigs.RAST.CDS.875 and ERR171274.contigs.RAST.CDS.4323 and ERR171274.contigs.RAST.CDS.3369 and ERR171274.contigs.RAST.CDS.3662 and ERR171274.contigs.RAST.CDS.1586 and ERR171274.contigs.RAST.CDS.1708 and ERR171274.contigs.RAST.CDS.4330 and ERR171274.contigs.RAST.CDS.4305 and ERR171274.contigs.RAST.CDS.2815 and ERR171274.contigs.RAST.CDS.4332 and ERR171274.contigs.RAST.CDS.4279 and ERR171274.contigs.RAST.CDS.2808 and ERR171274.contigs.RAST.CDS.3951 and ERR171274.contigs.RAST.CDS.4321 and ERR171274.contigs.RAST.CDS.4316 and ERR171274.contigs.RAST.CDS.2424 and ERR171274.contigs.RAST.CDS.4328 and ERR171274.contigs.RAST.CDS.3845 and unknown gene and ERR171274.contigs.RAST.CDS.4322 and ERR171274.contigs.RAST.CDS.2425 and ERR171274.contigs.RAST.CDS.2573 and ERR171274.contigs.RAST.CDS.1202 and (ERR171274.contigs.RAST.CDS.1917 or ERR171274.contigs.RAST.CDS.3955) and ERR171274.contigs.RAST.CDS.4280 and ERR171274.contigs.RAST.CDS.4308 and unknown gene and ERR171274.contigs.RAST.CDS.3388 and ERR171274.contigs.RAST.CDS.4447 and ERR171274.contigs.RAST.CDS.2039 and ERR171274.contigs.RAST.CDS.2837 and unknown gene and (ERR171274.contigs.RAST.CDS.3368 or ERR171274.contigs.RAST.CDS.4133) and ERR171274.contigs.RAST.CDS.4317 and ERR171274.contigs.RAST.CDS.4309 and ERR171274.contigs.RAST.CDS.4331 and ERR171274.contigs.RAST.CDS.891 and ERR171274.contigs.RAST.CDS.4394 and ERR171274.contigs.RAST.CDS.2432 and ERR171274.contigs.RAST.CDS.4325 and unknown gene and ERR171274.contigs.RAST.CDS.2181 and ERR171274.contigs.RAST.CDS.1427 and ERR171274.contigs.RAST.CDS.873 and ERR171274.contigs.RAST.CDS.4318 and unknown gene and ERR171274.contigs.RAST.CDS.4131 and ERR171274.contigs.RAST.CDS.4320 and ERR171274.contigs.RAST.CDS.2948 and ERR171274.contigs.RAST.CDS.3096 and ERR171274.contigs.RAST.CDS.3294 and ERR171274.contigs.RAST.CDS.1203 and ERR171274.contigs.RAST.CDS.4435 and ERR171274.contigs.RAST.CDS.4326 and ERR171274.contigs.RAST.CDS.3663.
- -> RNA transcription in the cytoplasm. RNA transcription, encoded by ERR171274.contigs.RAST.CDS.2093 and ERR171274.contigs.RAST.CDS.1710 and ERR171274.contigs.RAST.CDS.3379 and unknown gene and ERR171274.contigs.RAST.CDS.2040 and ERR171274.contigs.RAST.CDS.118 and ERR171274.contigs.RAST.CDS.4306 and (ERR171274.contigs.RAST.CDS.945 or ERR171274.contigs.RAST.CDS.3925 or ERR171274.contigs.RAST.CDS.537) and unknown gene and ERR171274.contigs.RAST.CDS.119 and ERR171274.contigs.RAST.CDS.1059 and unknown genes.
Boundary reactions, cytoplasm, leaves the system: 4-Hydroxy-benzyl alcohol; 5-deoxyribose; Biotin.
Boundary reactions, cytoplasm, both ways: 4,5-dihydroxy-2,3-pentanedione; Produced biomass; Peptidoglycan polymer (n-1 subunits).
Boundary reactions, extracellular, both ways: meso-2,6-Diaminoheptanedioate; 4-Aminobutanoate; Acetate; Acetaldehyde; N-acetyl-D-glucosamine; Adenosylcobalamin; L-alanine; L-alanyl-L-aspartate; L-alanyl-L-glutamine; L-alanyl-L-glutamate; L-alanylglycine; L-alanyl-L-histidine; L-alanyl-L-leucine; L-alanyl-L-threonine; Allantoin; L-arabinose; Arbutin; L-arginine; Arsenobetaine; (R)-3-hydroxybutyrate; Biotin; benzoate; Benzamide; calcium(2+); Cob(I)alamin; Cob(II)alamin; Cadmium; cellobiose; L-cysteinylglycine; Citrate; Chloride; Carbon dioxide; Co2+; chromate; cytosine; crotonobetaine; Cu2+; 2-deoxy-D-ribose; Ethanolamine; Ethanol; Fe2+; Fe3+; Folate; Formate; D-Fructose; Fumarate; D-Galactose; galactitol; D-Glucosamine; gamma-butyrobetaine; D-glucose; L-glutamate; Glycine; Glycyl-L-asparagine; Glycyl-L-aspartate; glycine betaine; Glycerol 3-phosphate; Gly-Cys; Glycyl-L-glutamine; Glycyl-L-glutamate; Glycylleucine; Glycyl-L-methionine; Glycylphenylalanine; Glycylproline; Glycyl-L-tyrosine; proton; Water; Hg2+; L-histidine; Hypoxanthine; L-isoleucine; potassium; D-lactate; L-leucine; L-lysine; Maltose; Maltohexaose; maltotriose; D-Mannose; D-Methionine; L-methionine; L-methionyl-L-alanine; L-methionine-R-sulfoxide; L-Methionine Sulfoxide; magnesium; Mn2+; D-Mannitol; Menaquinone 7; Sodium; Ammonium; Nitrate; O2; octadecanoate (n-C18:0); Ornithine; Lead; L-phenylalanine; Protoheme; hydrogenphosphate; (R)-Pantothenate; Diphosphate; L-proline; Putrescine; D-ribose; Riboflavin; Salicin; D-glucitol; Siroheme; sulfate; Spermidine; Succinate; Sucrose; Taurine; Thiamin; Thymidine; Trehalose; L-tyrosine; uracil; L-valine; aldehydo-D-xylose; Zinc.

Genes: ERR171274.contigs.RAST.CDS.2797, ERR171274.contigs.RAST.CDS.4433, ERR171274.contigs.RAST.CDS.3840, ERR171274.contigs.RAST.CDS.2116, ERR171274.contigs.RAST.CDS.1113, ERR171274.contigs.RAST.CDS.2026, ERR171274.contigs.RAST.CDS.3534, ERR171274.contigs.RAST.CDS.2420, ERR171274.contigs.RAST.CDS.874, ERR171274.contigs.RAST.CDS.2394, ERR171274.contigs.RAST.CDS.2030, ERR171274.contigs.RAST.CDS.2826, ERR171274.contigs.RAST.CDS.3378, ERR171274.contigs.RAST.CDS.423, ERR171274.contigs.RAST.CDS.2816, ERR171274.contigs.RAST.CDS.2835, ERR171274.contigs.RAST.CDS.141, ERR171274.contigs.RAST.CDS.3219, ERR171274.contigs.RAST.CDS.3869, ERR171274.contigs.RAST.CDS.3990, ERR171274.contigs.RAST.CDS.2027, ERR171274.contigs.RAST.CDS.3533, ERR171274.contigs.RAST.CDS.1798, ERR171274.contigs.RAST.CDS.2796, ERR171274.contigs.RAST.CDS.3926, ERR171274.contigs.RAST.CDS.2230, ERR171274.contigs.RAST.CDS.2713, ERR171274.contigs.RAST.CDS.632, ERR171274.contigs.RAST.CDS.2031, ERR171274.contigs.RAST.CDS.3894, ERR171274.contigs.RAST.CDS.4307, ERR171274.contigs.RAST.CDS.4132, ERR171274.contigs.RAST.CDS.4336, ERR171274.contigs.RAST.CDS.4335, ERR171274.contigs.RAST.CDS.3952, ERR171274.contigs.RAST.CDS.2945, ERR171274.contigs.RAST.CDS.4319, ERR171274.contigs.RAST.CDS.1713, ERR171274.contigs.RAST.CDS.2328, ERR171274.contigs.RAST.CDS.191, ERR171274.contigs.RAST.CDS.3183, ERR171274.contigs.RAST.CDS.4327, ERR171274.contigs.RAST.CDS.4333, ERR171274.contigs.RAST.CDS.3875, ERR171274.contigs.RAST.CDS.3648, ERR171274.contigs.RAST.CDS.4595, ERR171274.contigs.RAST.CDS.4329, ERR171274.contigs.RAST.CDS.4334, ERR171274.contigs.RAST.CDS.4324, ERR171274.contigs.RAST.CDS.2183, ERR171274.contigs.RAST.CDS.4130, ERR171274.contigs.RAST.CDS.875, ERR171274.contigs.RAST.CDS.4323, ERR171274.contigs.RAST.CDS.3369, ERR171274.contigs.RAST.CDS.3662, ERR171274.contigs.RAST.CDS.1586, ERR171274.contigs.RAST.CDS.1708, ERR171274.contigs.RAST.CDS.4330, ERR171274.contigs.RAST.CDS.4305, ERR171274.contigs.RAST.CDS.2815, ERR171274.contigs.RAST.CDS.4332, ERR171274.contigs.RAST.CDS.4279, ERR171274.contigs.RAST.CDS.2808, ERR171274.contigs.RAST.CDS.3951, ERR171274.contigs.RAST.CDS.4321, ERR171274.contigs.RAST.CDS.4316, ERR171274.contigs.RAST.CDS.2424, ERR171274.contigs.RAST.CDS.4328, ERR171274.contigs.RAST.CDS.3845, ERR171274.contigs.RAST.CDS.4322, ERR171274.contigs.RAST.CDS.2425, ERR171274.contigs.RAST.CDS.2573, ERR171274.contigs.RAST.CDS.1202, ERR171274.contigs.RAST.CDS.1917, ERR171274.contigs.RAST.CDS.3955, ERR171274.contigs.RAST.CDS.4280, ERR171274.contigs.RAST.CDS.4308, ERR171274.contigs.RAST.CDS.3388, ERR171274.contigs.RAST.CDS.4447, ERR171274.contigs.RAST.CDS.2039, ERR171274.contigs.RAST.CDS.2837, ERR171274.contigs.RAST.CDS.3368, ERR171274.contigs.RAST.CDS.4133, ERR171274.contigs.RAST.CDS.4317, ERR171274.contigs.RAST.CDS.4309, ERR171274.contigs.RAST.CDS.4331, ERR171274.contigs.RAST.CDS.891, ERR171274.contigs.RAST.CDS.4394, ERR171274.contigs.RAST.CDS.2432, ERR171274.contigs.RAST.CDS.4325, ERR171274.contigs.RAST.CDS.2181, ERR171274.contigs.RAST.CDS.1427, ERR171274.contigs.RAST.CDS.873, ERR171274.contigs.RAST.CDS.4318, ERR171274.contigs.RAST.CDS.4131, ERR171274.contigs.RAST.CDS.4320, ERR171274.contigs.RAST.CDS.2948, ERR171274.contigs.RAST.CDS.3096, ERR171274.contigs.RAST.CDS.3294, ERR171274.contigs.RAST.CDS.1203, ERR171274.contigs.RAST.CDS.4435, ERR171274.contigs.RAST.CDS.4326, ERR171274.contigs.RAST.CDS.3663, ERR171274.contigs.RAST.CDS.2093, ERR171274.contigs.RAST.CDS.1710, ERR171274.contigs.RAST.CDS.3379, ERR171274.contigs.RAST.CDS.2040, ERR171274.contigs.RAST.CDS.118, ERR171274.contigs.RAST.CDS.4306, ERR171274.contigs.RAST.CDS.945, ERR171274.contigs.RAST.CDS.3925, ERR171274.contigs.RAST.CDS.537, ERR171274.contigs.RAST.CDS.119, ERR171274.contigs.RAST.CDS.1059